# Multi-process regulation > G-protein-dependent signalling > heterotrimeric G-protein complex > non-canonical component alpha (XLG)

Organism: Zostera marina
Source: MapMan bin assignment (PLAZA 5.0)

Genes assigned to this bin (4):
Zosma05g01250, Zosma03g30990, Zosma01g30410, Zosma06g06910

Identifier: 27.9.2.2
Parent bin: Multi-process regulation > G-protein-dependent signalling > heterotrimeric G-protein complex
